L-isoleucine biosynthesis in Rhizomicrobium palustre

Class: Amino-acid biosynthesis. Proteins placed by automatic annotation (unreviewed entries).

Sub-pathway: 2-oxobutanoate from pyruvate
Step 1 of 3: (R)-citramalate synthase (EC 2.3.3.21). Genes: FHS83_000530 (A0A846MVW1)
  pyruvate + acetyl-CoA + H2O = (3R)-citramalate + CoA + H(+) [RHEA:19045]

Sub-pathway: L-isoleucine from 2-oxobutanoate
Step 1 of 4: acetolactate synthase (EC 2.2.1.6). Genes: FHS83_000772 (A0A846MVF2), FHS83_000771 (A0A846MVR9)
  2 pyruvate + H(+) = (2S)-2-acetolactate + CO2 [RHEA:25249]
Step 2 of 4: ketol-acid reductoisomerase (NADP(+)) (EC 1.1.1.86); ketol-acid reductoisomerase [NAD(P)(+)] (EC 1.1.1.383). Genes: ilvC (FHS83_000770, A0A846MWK1)
  (2R)-2,3-dihydroxy-3-methylbutanoate + NADP(+) = (2S)-2-acetolactate + NADPH + H(+) [RHEA:22068]
  (2R,3R)-2,3-dihydroxy-3-methylpentanoate + NADP(+) = (S)-2-ethyl-2-hydroxy-3-oxobutanoate + NADPH + H(+) [RHEA:13493]
Step 3 of 4: dihydroxy-acid dehydratase (EC 4.2.1.9). Genes: ilvD (FHS83_003271, A0A846N2W3)
  (2R,3R)-2,3-dihydroxy-3-methylpentanoate = (S)-3-methyl-2-oxopentanoate + H2O [RHEA:27694]
  (2R)-2,3-dihydroxy-3-methylbutanoate = 3-methyl-2-oxobutanoate + H2O [RHEA:24809]
Step 4 of 4: branched-chain-amino-acid transaminase (EC 2.6.1.42). Genes: ilvE (FHS83_001055, A0A846MXN0)
  L-valine + 2-oxoglutarate = 3-methyl-2-oxobutanoate + L-glutamate [RHEA:24813]
  L-isoleucine + 2-oxoglutarate = (S)-3-methyl-2-oxopentanoate + L-glutamate [RHEA:24801]
  L-leucine + 2-oxoglutarate = 4-methyl-2-oxopentanoate + L-glutamate [RHEA:18321]
